D-Allulose Degradation (SMP0344524)

Organism: Grimontia hollisae CIP 101886
Category: Metabolite Pathway / Metabolic
Propagated by homology from SMP0000845

Compounds and other labels in the diagram:
Adenosine diphosphate; Adenosine triphosphate; aldehydo-D-allose 6-phosphate; D-allopyranose; D-allulose 6-phosphate; Hydrogen Ion; Phosphate; Protein; Water; β-D-fructofuranose 6-phosphate

Summary:
D-allose can be used as source of carbon for E.coli. D-allose is imported into E.coli by D-allose ABC transporter without phosphorylation. Allose-6-phosphate isomerase and allulose-6-phosphate 3-epimerase catalyze the remaining reactions resulting in D-allulose 6 phosphate and Beta-D-fructofuranose 6-phosphate respectively. Once Beta D fructofuranose 6-phosphate is synthesized, it can be used in the glycolysis and pyruvatedehydrogenase pathway.